Organism: Desulfomicrobium norvegicum. Proteins placed by automatic annotation (unreviewed entries).

Member: demethylmenaquinone methyltransferase (EC 2.1.1.163). Genes: menG (SAMN05421830_10248, A0A8G2F6G4)
  a 2-demethylmenaquinol + S-adenosyl-L-methionine = a menaquinol + S-adenosyl-L-homocysteine + H(+) [RHEA:42640]

Pathway: ubiquinone biosynthesis (cofactor biosynthesis) in Desulfomicrobium norvegicum.
